Organism: Hymenobacter mucosus. Proteins placed by automatic annotation (unreviewed entries).

Member: UDP-3-O-(3-hydroxymyristoyl)glucosamine N-acyltransferase (EC 2.3.1.191). Genes: lpxD (SAMN06269173_101408, A0A238VBZ2)
  a UDP-3-O-[(3R)-3-hydroxyacyl]-alpha-D-glucosamine + a (3R)-hydroxyacyl-[ACP] = a UDP-2-N,3-O-bis[(3R)-3-hydroxyacyl]-alpha-D-glucosamine + holo-[ACP] + H(+) [RHEA:53836]

Pathway: LPS lipid A biosynthesis (bacterial outer membrane biogenesis) in Hymenobacter mucosus.
